Methylglyoxal degradation in Aureobasidium melanogenum CBS 110374

Class: Secondary metabolite metabolism. Proteins placed by automatic annotation (unreviewed entries).

Sub-pathway: (R)-lactate from methylglyoxal
Step 1 of 2: lactoylglutathione lyase (EC 4.4.1.5). Genes: M437DRAFT_86947 (A0A074VI04)
  (R)-S-lactoylglutathione = methylglyoxal + glutathione [RHEA:19069]
Step 2 of 2: hydroxyacylglutathione hydrolase (EC 3.1.2.6). Genes: M437DRAFT_43654 (A0A074VVI3)
  an S-(2-hydroxyacyl)glutathione + H2O = a 2-hydroxy carboxylate + glutathione + H(+) [RHEA:21864]
